Taurine and hypotaurine metabolism - Micromonospora maris
KEGG pathway vma00430
Organism: Micromonospora maris (Prokaryotes > Bacteria > Actinomycetota > Micromonospora)
Projected from a reference pathway through KEGG orthologs, so not all of it need apply to this organism.
Class: Metabolism > Metabolism of other amino acids

Phosphate acetyltransferase-acetate kinase pathway, acetyl-CoA => acetate (module M00579, complete in this genome):
Step 1: Acetyl-CoA <=> Acetyl phosphate. Acetyl-CoA + Orthophosphate <=> CoA + Acetyl phosphate (R00230, EC 2.3.1.8). Catalysed by phosphate acetyltransferase: VAB18032_29971.
Step 2: Acetyl phosphate <=> Acetate. ATP + Acetate <=> ADP + Acetyl phosphate (R00315, EC 2.7.2.1). Catalysed by acetate kinase: VAB18032_29976.

Further reactions:
- L-Glutamate => 2-Oxoglutarate. L-Glutamate + NAD+ + H2O <=> 2-Oxoglutarate + Ammonia + NADH + H+ (R00243, EC 1.4.1.2). Catalysed by glutamate dehydrogenase: VAB18032_29386.
- Taurine => Aminoacetaldehyde + Sulfite. Taurine + 2-Oxoglutarate + Oxygen <=> Sulfite + Aminoacetaldehyde + Succinate + CO2 (R05320, EC 1.14.11.17). Catalysed by taurine dioxygenase: VAB18032_16330.
- L-Alanine <=> Pyruvate. L-Alanine + NAD+ + H2O <=> Pyruvate + Ammonia + NADH + H+ (R00396, EC 1.4.1.1). Catalysed by alanine dehydrogenase: VAB18032_15430.

Modules complete in this genome:
- Phosphate acetyltransferase-acetate kinase pathway, acetyl-CoA => acetate (M00579)
